Organism: Chimaeribacter coloradensis. Proteins placed by automatic annotation (unreviewed entries).

Other members. Genes: CYR32_13185 (A0A2N5E0H7), nirD (CYR32_03095, A0A2N5EAT6)

Pathway: nitrate reduction (assimilation) (nitrogen metabolism) in Chimaeribacter coloradensis.
